Sterol O-acyltransferase 1 (Soat1, UniProt O70536)

Organism: Rattus norvegicus
EC: 2.3.1.26

Reactions catalysed:
Cholesterol + Fatty acid => Cholesterol Ester + Water

Function:
Catalyzes the formation of fatty acid-cholesterol esters. Plays a role in lipoprotein assembly and dietary cholesterol absorption.